Glycerophospholipid metabolism in Amycolatopsis panacis

Class: Membrane lipid metabolism. Proteins placed by automatic annotation (unreviewed entries).

Member: glycerol-3-phosphate dehydrogenase [NAD(P)(+)] (EC 1.1.1.94); glycerol-3-phosphate dehydrogenase (NAD(+)) (EC 1.1.1.8). Genes: gpsA (D5S19_14135, A0A419I4H4)
  sn-glycerol 3-phosphate + NAD(+) = dihydroxyacetone phosphate + NADH + H(+) [RHEA:11092]
  sn-glycerol 3-phosphate + NADP(+) = dihydroxyacetone phosphate + NADPH + H(+) [RHEA:11096]
